Organism: Duganella flavida. Proteins placed by automatic annotation (unreviewed entries).

Other members. Genes: GTP46_11015 (A0A6L8K727)

Pathway: alginate biosynthesis (glycan biosynthesis) in Duganella flavida.
